RNA processing > RNA 3'-end processing > mRNA polyadenylation > Cleavage Factor II (CF-IIm) complex > component Pcf11
Trochodendron aralioides, MapMan bin assignment (PLAZA 5.0)

Identifier: 16.3.1.5.2
Parent bin: RNA processing > RNA 3'-end processing > mRNA polyadenylation > Cleavage Factor II (CF-IIm) complex

Genes assigned to this bin (7):
- TAR633G1369
- TAR627G0050
- TAR627G0851
- TAR636G0273
- TAR623G1555
- TAR624G1251
- TAR626G1780
